Pentose phosphate pathway in Pantoea latae

Class: Carbohydrate degradation. Proteins placed by automatic annotation (unreviewed entries).

Sub-pathway: D-ribose 5-phosphate from D-ribulose 5-phosphate (non-oxidative stage)
Step 1 of 1: ribose-5-phosphate isomerase (EC 5.3.1.6). Genes: rpiA (B2J69_17395, A0A1V9DCT8)
  aldehydo-D-ribose 5-phosphate = D-ribulose 5-phosphate [RHEA:14657]

Sub-pathway: D-glyceraldehyde 3-phosphate and beta-D-fructose 6-phosphate from D-ribose 5-phosphate and D-xylulose 5-phosphate (non-oxidative stage)
Step 2 of 3: transaldolase (EC 2.2.1.2). Genes: tal (B2J69_09615, A0A1V9DKU8), tal (B2J69_08605, A0A1V9DLC6)
  D-sedoheptulose 7-phosphate + D-glyceraldehyde 3-phosphate = D-erythrose 4-phosphate + beta-D-fructose 6-phosphate [RHEA:17053]

Sub-pathway: D-ribulose 5-phosphate from D-glucose 6-phosphate (oxidative stage)
Step 1 of 3: glucose-6-phosphate dehydrogenase (NADP(+)) (EC 1.1.1.49); glucose-6-phosphate dehydrogenase [NAD(P)(+)] (EC 1.1.1.363). Genes: zwf (B2J69_22930, A0A1V9D7B2)
  D-glucose 6-phosphate + NADP(+) = 6-phospho-D-glucono-1,5-lactone + NADPH + H(+) [RHEA:15841]
Step 2 of 3: 6-phosphogluconolactonase (EC 3.1.1.31). Genes: pgl (B2J69_02885, A0A1V9DQ49)
  6-phospho-D-glucono-1,5-lactone + H2O = 6-phospho-D-gluconate + H(+) [RHEA:12556]
Step 3 of 3: phosphogluconate dehydrogenase (NADP(+)-dependent, decarboxylating) (EC 1.1.1.44). Genes: B2J69_13190 (A0A1V9DFU1)
  6-phospho-D-gluconate + NADP(+) = D-ribulose 5-phosphate + CO2 + NADPH [RHEA:10116]
